UMP biosynthesis via salvage pathway in Microbotryum silenes-dioicae

Class: Pyrimidine metabolism. Proteins placed by automatic annotation (unreviewed entries).

Other members. Genes: BQ5605_C024g09843 (BQ5605_C024G09843, A0A2X0MQH7)
